EMBL GEMs Acinetobacter tandoii DSM 14970 CIP 107469: Lipopolysaccharide Biosynthesis / Recycling
Organism: Acinetobacter tandoii DSM 14970 CIP 107469
11 reactions and 11 genes.
The model file names no subsystems; reactions are grouped by the subsystem or pathway that their identifiers have in BiGG, VMH, KEGG or MetaCyc, so a group may be only a fragment of its pathway.

1. 3-deoxy -D-manno-octulosonic -acid 8-phosphate synthase (KDOPS), EC 2.5.1.55
   D-Arabinose 5-phosphate + H2O + Phosphoenolpyruvate -> 3-Deoxy-D-manno-octulosonate 8-phosphate + Phosphate  (cytosol)
   Genes: WP_016167765.1

2. 3-deoxy-manno-octulosonate-8-phosphatase (KDOPP), EC 3.1.3.45
   H2O + 3-Deoxy-D-manno-octulosonate 8-phosphate -> 3-Deoxy-D-manno-2-octulosonate + Phosphate  (cytosol)
   Genes: WP_016166514.1

3. 3-deoxy-manno-octulosonate cytidylyltransferase (KDOCT2), EC 2.7.7.38
   CTP + 3-Deoxy-D-manno-2-octulosonate -> CMP-3-deoxy-D-manno-octulosonate + Diphosphate  (cytosol)
   Genes: WP_016167678.1

4. 3-deoxy-D-manno-octulosonic acid transferase (MOAT), EC 2.4.99.12
   CMP-3-deoxy-D-manno-octulosonate + 2,3,2'3'-Tetrakis(beta-hydroxymyristoyl)-D-glucosaminyl-1,6-beta-D-glucosamine 1,4'-bisphosphate -> CMP + H+ + KDO-lipid IV(A)  (cytosol)
   Genes: WP_016168821.1

5. 3-deoxy-D-manno-octulosonic acid transferase (MOAT2), EC 2.4.99.13
   CMP-3-deoxy-D-manno-octulosonate + KDO-lipid IV(A) -> CMP + H+ + KDO(2)-lipid IV(A)  (cytosol)
   Genes: WP_016168821.1

6. UDP-N-acetylglucosamine acyltransferase (UAGAAT), EC 2.3.1.129
   (R)-3-Hydroxytetradecanoyl-[acyl-carrier protein] + UDP-N-acetyl-D-glucosamine <-> Acyl carrier protein + UDP-3-O-(3-hydroxytetradecanoyl)-N-acetylglucosamine  (cytosol)
   Genes: lpxA [WP_016167726_1] or (acpP [WP_016166057_1] and lpxA [WP_016167726_1])

7. UDP-3-O-acetylglucosamine deacetylase (UHGADA), EC 3.5.1.108
   H2O + UDP-3-O-(3-hydroxytetradecanoyl)-N-acetylglucosamine -> Acetate + UDP-3-O-(3-hydroxytetradecanoyl)-D-glucosamine  (cytosol)
   Genes: WP_016168838.1

8. UDP-3-O-(3-hydroxymyristoyl)glucosamine acyltransferase (U23GAAT), EC 2.3.1.191
   (R)-3-Hydroxytetradecanoyl-[acyl-carrier protein] + UDP-3-O-(3-hydroxytetradecanoyl)-D-glucosamine -> Acyl carrier protein + H+ + UDP-2,3-bis(3-hydroxytetradecanoyl)glucosamine  (cytosol)
   Genes: WP_016167724.1

9. Lipid A disaccaride synthase (LPADSS), EC 2.4.1.182
   2,3-Bis(3-hydroxytetradecanoyl)-beta-D-glucosaminyl 1-phosphate + UDP-2,3-bis(3-hydroxytetradecanoyl)glucosamine -> H+ + Lipid A Disaccharide + UDP  (cytosol)
   Genes: WP_016167780.1

10. Tetraacyldisaccharide 4'kinase (TDSK), EC 2.7.1.130
   ATP + Lipid A Disaccharide -> ADP + H+ + 2,3,2'3'-Tetrakis(beta-hydroxymyristoyl)-D-glucosaminyl-1,6-beta-D-glucosamine 1,4'-bisphosphate  (cytosol)
   Genes: WP_016167677.1

11. UDP-sugar hydrolase (USHD), EC 3.6.1.54
   H2O + UDP-2,3-bis(3-hydroxytetradecanoyl)glucosamine -> 2 H+ + 2,3-Bis(3-hydroxytetradecanoyl)-beta-D-glucosaminyl 1-phosphate + UMP  (cytosol)
   Genes: WP_016166315.1